# Caprolactam degradation - Sphingobium chlorophenolicum
KEGG pathway sch00930
Organism: Sphingobium chlorophenolicum (Prokaryotes > Bacteria > Alphaproteobacteria > Sphingobium)
Derived from the reference map by orthology, which does not show that the pathway is active here.
Class: Metabolism > Xenobiotics biodegradation and metabolism

## Reactions
- epsilon-Caprolactone => 6-Hydroxyhexanoic acid. epsilon-Caprolactone + H2O <=> 6-Hydroxyhexanoic acid (R03751, EC 3.1.1.17). Catalysed by gluconolactonase: Sphch_0599, Sphch_3563, Sphch_4060.
- Adipyl-CoA => 5-Carboxy-2-pentenoyl-CoA. Adipyl-CoA + FAD <=> 5-Carboxy-2-pentenoyl-CoA + FADH2 (R06943, EC 1.3.99.-). Catalysed by acyl-CoA dehydrogenase: Sphch_0994, Sphch_3829.
- 5-Carboxy-2-pentenoyl-CoA => (3S)-3-Hydroxyadipyl-CoA. 5-Carboxy-2-pentenoyl-CoA + H2O <=> (3S)-3-Hydroxyadipyl-CoA (R06942, EC 4.2.1.17). Catalysed by enoyl-CoA hydratase: Sphch_1075; 3-hydroxyacyl-CoA dehydrogenase / enoyl-CoA hydratase / 3-hydroxybutyryl-CoA epimerase: Sphch_0181, Sphch_1081.
- (3S)-3-Hydroxyadipyl-CoA => 3-Oxoadipyl-CoA. (3S)-3-Hydroxyadipyl-CoA + NAD+ <=> 3-Oxoadipyl-CoA + NADH + H+ (R06941, EC 1.1.1.35). Catalysed by 3-hydroxyacyl-CoA dehydrogenase / enoyl-CoA hydratase / 3-hydroxybutyryl-CoA epimerase: Sphch_0181, Sphch_1081.
